Citrobacter freundii AR_0116

Carbohydrate-active enzymes of this genome, by CAZy family (locus or protein name [GenBank protein]).
Taxonomy ID: 546
Lineage: cellular organisms; Bacteria; Pseudomonadati; Pseudomonadota; Gammaproteobacteria; Enterobacterales; Enterobacteriaceae; Citrobacter; complex; Citrobacter freundii
Glycoside Hydrolases (GH) in 55 proteins; GlycosylTransferases (GT) in 48 proteins; Carbohydrate Esterases (CE) in 5 proteins; Carbohydrate-Binding Modules (CBM) in 8 proteins

GH1 (4): AM363_22640 [AXZ50953.1]; AM363_28200 [AXZ50520.1]; AM363_23570 [AXZ49687.1]; AM363_21045 [AXZ49240.1]
GH2 (2): AM363_25020 [AXZ49941.1]; AM363_08460 (LacZ) [AXZ46982.1]
GH3 (2): AM363_19350 [AXZ48939.1]; AM363_13015 [AXZ47793.1]
GH4 (2): AM363_04955 [AXZ46357.1]; AM363_13725 [AXZ47906.1]
GH13 (4): AM363_27540 [AXZ50398.1]; AM363_18285 [AXZ48739.1]; AM363_05830 (TreC) [AXZ46504.1]; AM363_16250 [AXZ48371.1]
GH18 (1): AM363_13505 [AXZ47864.1]
GH23 (6): AM363_23910 [AXZ49745.1]; AM363_08105 [AXZ46918.1]; AM363_21565 [AXZ49333.1]; AM363_06455 [AXZ46616.1]; AM363_14525 [AXZ48054.1]; AM363_16940 [AXZ48491.1]
GH23+CBM50+CBM50 (1): AM363_07590 [AXZ46826.1]
GH24 (4): AM363_27260 (fragment) [AXZ50347.1]; AM363_12785 [AXZ47753.1]; AM363_17420 [AXZ48583.1]; AM363_10805 [AXZ47407.1]
GH31 (3): AM363_27995 [AXZ50483.1]; AM363_29245 [AXZ50706.1]; AM363_06600 [AXZ46643.1]
GH32 (2): AM363_24050 [AXZ49767.1]; AM363_16810 [AXZ48466.1]
GH37 (2): AM363_27245 (TreF) [AXZ50344.1]; AM363_16895 (TreA) [AXZ48483.1]
GH43 (1): AM363_07085 [AXZ46736.1]
GH63 (1): AM363_25040 [AXZ49945.1]
GH65 (1): AM363_16215 [AXZ50895.1]
GH73 (1): AM363_12520 (FlgJ) [AXZ47709.1]
GH77 (1): AM363_26785 [AXZ50261.1]
GH88 (1): AM363_24420 [AXZ49834.1]
GH102 (1): AM363_23155 [AXZ49613.1]
GH103 (1): AM363_22565 [AXZ49501.1]
GH104 (1): AM363_24785 [AXZ49897.1]
GH105 (1): AM363_17765 [AXZ48648.1]
GH127 (1): AM363_27610 [AXZ50411.1]
GH186 (2): AM363_12360 (MdoG) [AXZ50855.1]; AM363_15845 (MdoD) [AXZ48299.1]
GHnc (5): AM363_27535 [AXZ50397.1]; AM363_28275 [AXZ51001.1]; AM363_02180 [AXZ45845.1]; AM363_02725 [AXZ45968.1]; AM363_12615 [AXZ47726.1]
GT2 (11): AM363_23470 [AXZ49670.1]; AM363_18990 [AXZ50914.1]; AM363_27770 [AXZ50441.1]; AM363_12365 [AXZ47680.1]; AM363_18825 [AXZ48842.1]; AM363_18860 [AXZ48849.1]; AM363_01930 [AXZ45803.1]; AM363_18970 [AXZ48869.1]; AM363_18865 [AXZ48850.1]; AM363_22200 [AXZ49437.1]; AM363_20045 [AXZ49059.1]
GT2+GT25 (1): AM363_07770 [AXZ46860.1]
GT4 (7): AM363_27830 [AXZ50453.1]; AM363_27820 [AXZ50451.1]; AM363_18915 (WcaL) [AXZ48858.1]; AM363_18945 (WcaI) [AXZ48864.1]; AM363_18855 [AXZ48848.1]; AM363_22195 [AXZ49436.1]; AM363_22190 [AXZ49435.1]
GT5 (1): AM363_26825 [AXZ50269.1]
GT8 (2): AM363_27815 [AXZ50450.1]; AM363_27810 [AXZ50449.1]
GT9 (3): AM363_27790 [AXZ50445.1]; AM363_27835 [AXZ50454.1]; AM363_27795 [AXZ50446.1]
GT19 (1): AM363_07440 [AXZ46804.1]
GT20 (1): AM363_17865 [AXZ48667.1]
GT25 (1): AM363_27805 [AXZ50448.1]
GT26 (1): AM363_28865 [AXZ50641.1]
GT28 (1): AM363_06975 (MurG) [AXZ46717.1]
GT30 (1): AM363_27840 [AXZ50455.1]
GT35 (2): AM363_26820 [AXZ50268.1]; AM363_26790 [AXZ50262.1]
GT51 (4): AM363_26675 [AXZ50240.1]; AM363_25675 [AXZ50063.1]; AM363_21345 [AXZ49289.1]; AM363_07255 (MrcB) [AXZ46768.1]
GT56 (1): AM363_28855 [AXZ50639.1]
GT73 (1): AM363_13330 (WaaZ) [AXZ47835.1]
GT80 (1): AM363_07760 [AXZ46858.1]
GT83 (1): AM363_20060 [AXZ49062.1]
GT119 (2): AM363_06970 [AXZ46716.1]; AM363_10010 [AXZ47267.1]
GT120 (1): AM363_28860 [AXZ50640.1]
GT121 (1): AM363_27800 [AXZ50447.1]
GTnc (2): AM363_18845 [AXZ48846.1]; AM363_18980 (WcaC) [AXZ48871.1]
CE4+GH153 (1): AM363_23475 [AXZ49671.1]
CE8 (1): AM363_10875 [AXZ50848.1]
CE9 (2): AM363_25310 (NagA) [AXZ49996.1]; AM363_10180 [AXZ47294.1]
CE11 (1): AM363_07005 (LpxC) [AXZ46723.1]
CBM34+GH13 (1): AM363_08760 [AXZ47035.1]
CBM48+GH13 (2): AM363_26835 [AXZ50271.1]; AM363_26840 [AXZ50272.1]
CBM50 (4): AM363_22865 [AXZ49558.1]; AM363_23495 [AXZ50959.1]; AM363_17660 [AXZ48627.1]; AM363_22355 [AXZ49467.1]